AGORA2 Bacteroides finegoldii ERR1022319: Exchange/demand reaction
Organism: Bacteroides finegoldii ERR1022319
133 reactions and 101 genes.

- ATP + H2O → ADP + H+ + phosphate in the cytosol. Demand for ATP, Cytosolic, no gene assigned. MetaNetX MNXR892.
- → DNA replication in the cytosol. DNA replication, encoded by ERR1022319.contigs.RAST.CDS.1264 and ERR1022319.contigs.RAST.CDS.672 and ERR1022319.contigs.RAST.CDS.1963 and ERR1022319.contigs.RAST.CDS.304 and (ERR1022319.contigs.RAST.CDS.1987 or ERR1022319.contigs.RAST.CDS.2776) and ERR1022319.contigs.RAST.CDS.88 and ERR1022319.contigs.RAST.CDS.634 and ERR1022319.contigs.RAST.CDS.1126 and ERR1022319.contigs.RAST.CDS.2813 and ERR1022319.contigs.RAST.CDS.2806 and unknown gene and ERR1022319.contigs.RAST.CDS.3302 and unknown genes and ERR1022319.contigs.RAST.CDS.2469 and (ERR1022319.contigs.RAST.CDS.691 or ERR1022319.contigs.RAST.CDS.3441 or ERR1022319.contigs.RAST.CDS.3827 or ERR1022319.contigs.RAST.CDS.1683 or ERR1022319.contigs.RAST.CDS.3737) and unknown gene and ERR1022319.contigs.RAST.CDS.1435 and ERR1022319.contigs.RAST.CDS.450 and ERR1022319.contigs.RAST.CDS.2801 and unknown genes.
- → Protein biosynthesis in the cytosol. Protein biosynthesis, encoded by unknown gene and ERR1022319.contigs.RAST.CDS.524 and ERR1022319.contigs.RAST.CDS.1358 and ERR1022319.contigs.RAST.CDS.665 and ERR1022319.contigs.RAST.CDS.3383 and ERR1022319.contigs.RAST.CDS.3385 and ERR1022319.contigs.RAST.CDS.3773 and ERR1022319.contigs.RAST.CDS.3378 and ERR1022319.contigs.RAST.CDS.3401 and ERR1022319.contigs.RAST.CDS.3301 and ERR1022319.contigs.RAST.CDS.3376 and ERR1022319.contigs.RAST.CDS.4117 and ERR1022319.contigs.RAST.CDS.3388 and ERR1022319.contigs.RAST.CDS.1236 and ERR1022319.contigs.RAST.CDS.3397 and ERR1022319.contigs.RAST.CDS.835 and ERR1022319.contigs.RAST.CDS.3379 and ERR1022319.contigs.RAST.CDS.3457 and ERR1022319.contigs.RAST.CDS.2781 and ERR1022319.contigs.RAST.CDS.3381 and ERR1022319.contigs.RAST.CDS.25 and ERR1022319.contigs.RAST.CDS.702 and ERR1022319.contigs.RAST.CDS.1478 and ERR1022319.contigs.RAST.CDS.3374 and ERR1022319.contigs.RAST.CDS.2838 and ERR1022319.contigs.RAST.CDS.3869 and (ERR1022319.contigs.RAST.CDS.1465 or ERR1022319.contigs.RAST.CDS.3586) and ERR1022319.contigs.RAST.CDS.3375 and ERR1022319.contigs.RAST.CDS.3370 and ERR1022319.contigs.RAST.CDS.3377 and ERR1022319.contigs.RAST.CDS.3148 and ERR1022319.contigs.RAST.CDS.3907 and unknown gene and ERR1022319.contigs.RAST.CDS.669 and ERR1022319.contigs.RAST.CDS.3390 and ERR1022319.contigs.RAST.CDS.218 and ERR1022319.contigs.RAST.CDS.4116 and ERR1022319.contigs.RAST.CDS.2839 and unknown gene and ERR1022319.contigs.RAST.CDS.3382 and ERR1022319.contigs.RAST.CDS.1529 and ERR1022319.contigs.RAST.CDS.3217 and ERR1022319.contigs.RAST.CDS.3373 and ERR1022319.contigs.RAST.CDS.4115 and ERR1022319.contigs.RAST.CDS.3387 and ERR1022319.contigs.RAST.CDS.3752 and ERR1022319.contigs.RAST.CDS.1038 and ERR1022319.contigs.RAST.CDS.1127 and ERR1022319.contigs.RAST.CDS.3372 and ERR1022319.contigs.RAST.CDS.3478 and ERR1022319.contigs.RAST.CDS.216 and ERR1022319.contigs.RAST.CDS.1802 and ERR1022319.contigs.RAST.CDS.3399 and ERR1022319.contigs.RAST.CDS.3380 and ERR1022319.contigs.RAST.CDS.3730 and ERR1022319.contigs.RAST.CDS.3389 and ERR1022319.contigs.RAST.CDS.3386 and ERR1022319.contigs.RAST.CDS.3146 and ERR1022319.contigs.RAST.CDS.3772 and ERR1022319.contigs.RAST.CDS.3396 and ERR1022319.contigs.RAST.CDS.217 and ERR1022319.contigs.RAST.CDS.651 and ERR1022319.contigs.RAST.CDS.658 and unknown gene and ERR1022319.contigs.RAST.CDS.2247 and ERR1022319.contigs.RAST.CDS.3774 and ERR1022319.contigs.RAST.CDS.3145 and ERR1022319.contigs.RAST.CDS.3384 and ERR1022319.contigs.RAST.CDS.161 and ERR1022319.contigs.RAST.CDS.3391 and unknown gene and ERR1022319.contigs.RAST.CDS.3392 and ERR1022319.contigs.RAST.CDS.3398 and ERR1022319.contigs.RAST.CDS.657 and ERR1022319.contigs.RAST.CDS.3369 and unknown gene and ERR1022319.contigs.RAST.CDS.656.
- → RNA transcription in the cytosol. RNA transcription, encoded by ERR1022319.contigs.RAST.CDS.796 and ERR1022319.contigs.RAST.CDS.1481 and ERR1022319.contigs.RAST.CDS.1108 and ERR1022319.contigs.RAST.CDS.655 and unknown genes and ERR1022319.contigs.RAST.CDS.2021 and ERR1022319.contigs.RAST.CDS.654 and unknown genes and ERR1022319.contigs.RAST.CDS.3400 and ERR1022319.contigs.RAST.CDS.2805.
Boundary reactions, cytosol, leaves the system: 2-(Hydroxymethyl)phenol; 4-Hydroxy-benzyl alcohol; 5-deoxyribose.
Boundary reactions, extracellular space, both ways: (S)-propane-1,2-diol; meso-2,6-Diaminoheptanedioate; 4-Aminobenzoate; Acetate; Adenine; Adenosine; Adenosylcobalamin; L-alanine; L-arabinose; Arabinotriose; L-arginine; Arsenobetaine; L-asparagine; L-aspartate; Biotin; calcium(2+); Cob(I)alamin; Cob(II)alamin; Cadmium; cellobiose; cholesterol; Citrate; Chloride; Carbon dioxide; Co2+; chromate; crotonobetaine; Cu2+; L-cysteine; Cytidine; 2-deoxyadenosine; Deoxycytidine; Deoxyguanosine; Diacetyl; Deoxyinosine; Deoxyuridine; Fe2+; Fe3+; Folate; Formate; Fumarate; galactitol; D-Galacturonate; gamma-butyrobetaine; D-glucose; D-glucuronate; L-glutamine; L-glutamate; Glycine; glycine betaine; Glycerol; Guanosine; Oxidized glutathione; Guanine; proton; Hydrogen; Water; Hg2+; L-histidine; Hypoxanthine; L-isoleucine; Inosine; Isobutyrate, 2-Methylpropanoate; Isocaproate; Isovalerate, 3-Methylbutanoate; potassium; D-lactate; L-lactate; Lactose; L-leucine; L-lysine; Maltose; D-Mannose; mannotriose (beta-1,4); L-methionine; magnesium; Mn2+; Menaquinone 8; Sodium; Nicotinate; Nicotinamide; Ammonium; Nitrate; O2; octadecanoate (n-C18:0); Ornithine; Orotate; Lead; L-phenylalanine; Protoheme; hydrogenphosphate; (R)-Pantothenate; Propionate; Diphosphate; L-proline; Putrescine; Pyridoxamine; Pyridoxal; Pyridoxal 5-phosphate; Pyridoxine; Pyruvate; Raffinose; Riboflavin; L-Rhamnose; Salicin; L-serine; Siroheme; sulfate; Spermidine; Stachyose; Succinate; Sucrose; Thiamin; L-threonine; Thymidine; L-tryptophan; tetradecanoate (n-C14:0); L-tyrosine; uracil; Urea; Uridine; L-valine; Xanthine; aldehydo-D-xylose; Zinc.
Boundary reactions, cytosol, both ways: Produced biomass.